A KEGG organism pathway
Organism: Maribacter cobaltidurans (Prokaryotes > Bacteria > Bacteroidota > Maribacter)
Derived from the reference map by orthology, which does not show that the pathway is active here.

[Reaction sequence 1 (genes listed for only part of it)]
1) L-Tryptophan => L-Formylkynurenine. L-Tryptophan + Oxygen <=> L-Formylkynurenine (R00678, EC 1.13.11.11). Catalysed by tryptophan 2,3-dioxygenase: CJ263_09440.
2) L-Formylkynurenine => L-Kynurenine. Reaction R01959. No gene is listed for this step.
3) L-Kynurenine => 3-Hydroxy-L-kynurenine. L-Kynurenine + Oxygen + NADPH + H+ <=> 3-Hydroxy-L-kynurenine + NADP+ + H2O (R01960, EC 1.14.13.9). Catalysed by kynurenine 3-monooxygenase: CJ263_13985.
4) 3-Hydroxy-L-kynurenine => 3-Hydroxyanthranilate. 3-Hydroxy-L-kynurenine + H2O <=> 3-Hydroxyanthranilate + L-Alanine (R02668, EC 3.7.1.3). Catalysed by kynureninase: kynU (CJ263_13925).
5) 3-Hydroxyanthranilate => 2-Amino-3-carboxymuconate semialdehyde. 3-Hydroxyanthranilate + Oxygen <=> 2-Amino-3-carboxymuconate semialdehyde (R02665, EC 1.13.11.6). Catalysed by 3-hydroxyanthranilate 3,4-dioxygenase: CJ263_09155.
6) 2-Amino-3-carboxymuconate semialdehyde => 2-Aminomuconate semialdehyde. Reaction R04323. No gene is listed for this step.
7) 2-Aminomuconate semialdehyde => 2-Aminomuconate. Reaction R03889. No gene is listed for this step.

[Further reactions]
* 3-Hydroxyanthranilate => Cinnavalininate. 2 3-Hydroxyanthranilate + 4 Oxygen <=> Cinnavalininate + 2 Superoxide + 2 Hydrogen peroxide + 2 H+ (R02670, EC 1.11.1.21). Catalysed by catalase-peroxidase: katG (CJ263_07545).
* (Indol-3-yl)acetamide => Indole-3-acetate. (Indol-3-yl)acetamide + H2O <=> Indole-3-acetate + Ammonia (R03096, EC 3.5.1.4). Catalysed by amidase: CJ263_14645.
* L-Formylkynurenine => Formylanthranilate. L-Formylkynurenine + H2O <=> Formylanthranilate + L-Alanine (R03936, EC 3.7.1.3). Catalysed by kynureninase: kynU.
* L-Kynurenine => Anthranilate. L-Kynurenine + H2O <=> Anthranilate + L-Alanine (R00987, EC 3.7.1.3). Catalysed by kynureninase: kynU.
* 3-Hydroxykynurenamine => 4,8-Dihydroxyquinoline. 3-Hydroxykynurenamine + Oxygen <=> 4,8-Dihydroxyquinoline + Ammonia + Hydrogen peroxide (R04907, EC 1.4.3.4). Catalysed by monoamine oxidase: CJ263_02540.
* 2-Oxoadipate => Glutaryl-CoA. 2-Oxoadipate + CoA + NAD+ <=> Glutaryl-CoA + CO2 + NADH + H+ (R01933, EC 1.2.1.-). Catalysed by dihydrolipoyl dehydrogenase: lpdA (CJ263_14935), lpdA (CJ263_20810); 2-oxoglutarate dehydrogenase E2 component (dihydrolipoamide succinyltransferase): CJ263_04475, CJ263_14595.
* Glutaryl-CoA => Crotonoyl-CoA. Glutaryl-CoA + Electron-transferring flavoprotein <=> Crotonoyl-CoA + Reduced electron-transferring flavoprotein + CO2 (R02488, EC 1.3.8.6). Catalysed by glutaryl-CoA dehydrogenase: CJ263_05320.
* Acetoacetyl-CoA => Acetyl-CoA. 2 Acetyl-CoA <=> CoA + Acetoacetyl-CoA (R00238, EC 2.3.1.9). Catalysed by acetyl-CoA C-acetyltransferase: CJ263_15230.
* 5-Hydroxykynurenamine => 4,6-Dihydroxyquinoline. 5-Hydroxykynurenamine + H2O + Oxygen <=> 4,6-Dihydroxyquinoline + Ammonia + Hydrogen peroxide + H2O (R04908, EC 1.4.3.4). Catalysed by monoamine oxidase: CJ263_02540.
* Serotonin => 5-Hydroxyindoleacetaldehyde. Serotonin + H2O + Oxygen <=> 5-Hydroxyindoleacetaldehyde + Ammonia + Hydrogen peroxide (R02908, EC 1.4.3.4). Catalysed by monoamine oxidase: CJ263_02540.
* Tryptamine => Indole-3-acetaldehyde. Tryptamine + H2O + Oxygen <=> Indole-3-acetaldehyde + Ammonia + Hydrogen peroxide (R02173, EC 1.4.3.4). Catalysed by monoamine oxidase: CJ263_02540.

This pathway is Tryptophan metabolism - Maribacter cobaltidurans.
KEGG pathway marb00380
Class: Metabolism > Amino acid metabolism
